Fructose and mannose metabolism in Klebsiella oxytoca MGH88
Subsystem of AGORA2 Klebsiella oxytoca MGH88, a genome-scale metabolic model of Klebsiella oxytoca MGH88, version 2.01. It holds 18 reactions and 26 genes.
Reactions are grouped by the subsystem they have in other AGORA2 strains.

1. D-Fructose 1-Phosphate D-Glyceraldehyde-3-Phosphate-Lyase (FBA2), EC 4.1.2.13
   D-Fructose 1-phosphate <=> Dihydroxyacetone phosphate + D-Glyceraldehyde  (cytoplasm)
   Genes: Klebsiella_oxytoca_MGH88__.RAST.CDS.2956 or Klebsiella_oxytoca_MGH88__.RAST.CDS.3828 or Klebsiella_oxytoca_MGH88__.RAST.CDS.905
   Rhea 30854; KEGG R02568; MetaNetX MNXR99460

2. L-fuculose 1-phosphate aldolase (FCLPA), EC 4.1.2.17
   L-Fuculose 1-phosphate <=> Dihydroxyacetone phosphate + (S)-lactaldehyde  (cytoplasm)
   Genes: Klebsiella_oxytoca_MGH88__.RAST.CDS.629
   MetaNetX MNXR82812

3. Rhamnulose-1-phosphate aldolase (RMPA), EC 4.1.2.19
   L-Rhamnulose 1-phosphate <=> Dihydroxyacetone phosphate + (S)-lactaldehyde  (cytoplasm)
   Genes: Klebsiella_oxytoca_MGH88__.RAST.CDS.1830
   MetaNetX MNXR84117

4. L-fucose isomerase (FCI), EC 5.3.1.25
   L-fucose <=> L-fuculose  (cytoplasm)
   Genes: Klebsiella_oxytoca_MGH88__.RAST.CDS.632
   MetaNetX MNXR2192

5. L-fuculokinase (FCLK), EC 2.7.1.51
   ATP + L-fuculose => ADP + L-Fuculose 1-phosphate + proton  (cytoplasm)
   Genes: Klebsiella_oxytoca_MGH88__.RAST.CDS.633
   MetaNetX MNXR2193

6. Hexokinase (D-Mannose:ATP) (HEX4), EC 2.7.1.1, 2.7.1.7
   ATP + D-Mannose => ADP + proton + D-Mannose 6-phosphate  (cytoplasm)
   Rhea 11031; KEGG R01326; MetaNetX MNXR95795

7. Mannose-6-Phosphate Isomerase (MAN6PI), EC 5.3.1.8
   D-Mannose 6-phosphate <=> D-Fructose 6-phosphate  (cytoplasm)
   Genes: Klebsiella_oxytoca_MGH88__.RAST.CDS.4854 or Klebsiella_oxytoca_MGH88__.RAST.CDS.5419
   KEGG R01819; MetaNetX MNXR101382

8. mannitol-1-phosphate 5-dehydrogenase (M1PD), EC 1.1.1.17
   D-Mannitol 1-phosphate + Nicotinamide adenine dinucleotide <=> D-Fructose 6-phosphate + proton + Nicotinamide adenine dinucleotide - reduced  (cytoplasm)
   Genes: Klebsiella_oxytoca_MGH88__.RAST.CDS.1558
   MetaNetX MNXR83262

9. sorbitol-6-phosphate dehydrogenase (SBTPD), EC 1.1.1.140
   Nicotinamide adenine dinucleotide + D-Sorbitol 6-phosphate <=> D-Fructose 6-phosphate + proton + Nicotinamide adenine dinucleotide - reduced  (cytoplasm)
   Genes: Klebsiella_oxytoca_MGH88__.RAST.CDS.490 or Klebsiella_oxytoca_MGH88__.RAST.CDS.2028
   MetaNetX MNXR84172

10. Phosphomannomutase (PMANM), EC 5.4.2.8
   D-Mannose 1-phosphate <=> D-Mannose 6-phosphate  (cytoplasm)
   Genes: Klebsiella_oxytoca_MGH88__.RAST.CDS.5418 or Klebsiella_oxytoca_MGH88__.RAST.CDS.5432
   Rhea 11143; KEGG R01818; MetaNetX MNXR101729

11. Mannose-1-Phosphate Guanylyltransferase (GDP) (MAN1PT2), EC 2.7.7.22
   GDP + proton + D-Mannose 1-phosphate => GDP-alpha-D-mannose(2-) + hydrogenphosphate  (cytoplasm)
   Genes: Klebsiella_oxytoca_MGH88__.RAST.CDS.5419 or Klebsiella_oxytoca_MGH88__.RAST.CDS.5433
   Rhea 12908; KEGG R00883; MetaNetX MNXR101376

12. Alpha-galactosidase (EC 3.2.1.22) (MANA4)
   Water + mannotriose (beta-1,4) <=> D-Galactose + Melibiose  (cytoplasm)
   Genes: Klebsiella_oxytoca_MGH88__.RAST.CDS.1817 or Klebsiella_oxytoca_MGH88__.RAST.CDS.2136
   MetaNetX MNXR79744

13. L-rhamnose isomerase (RMI), EC 5.3.1.14
   L-Rhamnose <=> L-Rhamnulose  (cytoplasm)
   Genes: Klebsiella_oxytoca_MGH88__.RAST.CDS.1831
   MetaNetX MNXR4630

14. rhamnulokinase (RMK), EC 2.7.1.5
   ATP + L-Rhamnulose => ADP + proton + L-Rhamnulose 1-phosphate  (cytoplasm)
   Genes: Klebsiella_oxytoca_MGH88__.RAST.CDS.1832
   MetaNetX MNXR4631

15. D-Sorbitol Dehydrogenase (D-Fructose Producing) (SBTD_D2), EC 1.1.1.14, 1.1.1.15
   Nicotinamide adenine dinucleotide + D-glucitol => D-Fructose + proton + Nicotinamide adenine dinucleotide - reduced  (cytoplasm)
   Genes: Klebsiella_oxytoca_MGH88__.RAST.CDS.2461
   KEGG R00875; MetaNetX MNXR104283

16. Hexokinase (D-Fructose:ATP) (HEX7), EC 2.7.1.1, 2.7.1.4
   ATP + D-Fructose => ADP + D-Fructose 6-phosphate + proton  (cytoplasm)
   Genes: Klebsiella_oxytoca_MGH88__.RAST.CDS.1122 or Klebsiella_oxytoca_MGH88__.RAST.CDS.4618 or Klebsiella_oxytoca_MGH88__.RAST.CDS.1619 or Klebsiella_oxytoca_MGH88__.RAST.CDS.3198
   KEGG R00867; MetaNetX MNXR100614

17. xylose isomerase (XYLI2), EC 5.3.1.5
   D-glucose <=> D-Fructose  (cytoplasm)
   Genes: Klebsiella_oxytoca_MGH88__.RAST.CDS.1542
   MetaNetX MNXR93649

18. L-sorbose 1-phosphate reductase (SRBL1PR), EC 1.1.1.-
   Nicotinamide adenine dinucleotide phosphate - reduced + L-Sorbose 1-phosphate <=> Nicotinamide adenine dinucleotide phosphate + D-Sorbitol 6-phosphate  (cytoplasm)
   Genes: Klebsiella_oxytoca_MGH88__.RAST.CDS.2023
   MetaNetX MNXR59462